A KEGG organism pathway
Organism: Linepithema humile (Argentine ant) (Eukaryotes > Animals > Insects > Hymenoptera)
Genes are placed on KEGG's reference pathway by orthology. The organism may not use every step.

Interactions and regulation (reference wiring, genes placed by orthology):
* Rab5 binds Pi3K59F.
* The complex of Dhc64C/sw/Dlic + Rab7 binds the complex of 105670363 [TUBA] group (105670363 [TUBA], 105672180 [TUBA], 105672440 [TUBA], 105672974 [TUBA], 105674411 [TUBA], 105675673 [TUBA], 105679495 [TUBA]) + 105669229 [TUBB] group (105669229 [TUBB], 105669253 [TUBB], 105669892 [TUBB], 105671387 [TUBB]).
* 105670363 [TUBA] group binds 105669229 [TUBB] group.

Genes:
* Syx7 (105675295): syntaxin-12 [K08488]
* Arp1 (105667510): actin-5C [K05692]
* 105672770: actin, clone 403 [K05692]
* 105677667: actin, muscle [K05692]
* 105677668: actin-5, muscle-specific [K05692]
* 105677670: actin-5, muscle-specific [K05692]
* shi (105668143): dynamin isoform X1 [K01528; EC 3.6.5.5]
* Syx18 (105672361): syntaxin-18 [K08492]
* Sec22 (105669510): vesicle-trafficking protein SEC22b-B [K08517]
* Pi3K92E (105678402): phosphatidylinositol 4,5-bisphosphate 3-kinase catalytic subunit delta isoform [K00922; EC 2.7.1.153]
* Pi3K21B (105667777): uncharacterized protein Pi3K21B [K02649]
* Gapvd1 (105677562): GTPase-activating protein and VPS9 domain-containing protein 1 isoform X1 [K27566]
* Rabex-5 (105669741): rab5 GDP/GTP exchange factor isoform X1 [K20131]
* Rab5 (105675756): ras-related protein Rab-5C [K07888]
* Pi3K59F (105678308): phosphatidylinositol 3-kinase catalytic subunit type 3 [K00914; EC 2.7.1.137]
* Hrs (105676695): hepatocyte growth factor-regulated tyrosine kinase substrate isoform X1 [K12182]
* 105676545: V-type proton ATPase catalytic subunit A [K02145; EC 7.1.2.2]
* Vha55 (105672561): V-type proton ATPase subunit B [K02147]
* Vha44 (105671419): V-type proton ATPase subunit C isoform X1 [K02148]
* 105667475: V-type proton ATPase subunit D-like [K02149]
* Vha36-1 (105667837): V-type proton ATPase subunit D [K02149]
* Vha26 (105669829): V-type proton ATPase subunit E [K02150]
* Vha14-1 (105668629): V-type proton ATPase subunit F [K02151]
* Vha13 (105667298): V-type proton ATPase subunit G [K02152]
* 105674909: V-type proton ATPase subunit e 2-like [K02153]
* Vha100-1 (105667987): V-type proton ATPase 116 kDa subunit a 1 isoform X1 [K02154]
* Vha100-2 (105677054): V-type proton ATPase 116 kDa subunit a 1 isoform X2 [K02154]
* VhaAC39-1 (105673504): V-type proton ATPase subunit d [K02146]
* VhaSFD (105668146): V-type proton ATPase subunit H isoform X1 [K02144]
* Vha16 (105673519): V-type proton ATPase 16 kDa proteolipid subunit c [K02155]
* 105670273: V-type proton ATPase 21 kDa proteolipid subunit c'' [K03661]
* 105671111: uncharacterized protein [K03662]
* Mon1 (105673386): vacuolar fusion protein MON1 homolog [K20195]
* Ccz1 (105671049): vacuolar fusion protein CCZ1 homolog [K27045]
* Rab7 (105671556): ras-related protein rab7 [K07897; EC 3.6.5.2]
* 105672404: oxysterol-binding protein-related protein 2 [K20174]
* Dhc64C (105676072): dynein heavy chain, cytoplasmic isoform X5 [K10413]
* sw (105668774): cytoplasmic dynein 1 intermediate chain isoform X1 [K10415]
* Dlic (105677911): cytoplasmic dynein 1 light intermediate chain 1 isoform X1 [K10416]
* 105676054: cytoplasmic dynein 2 light intermediate chain 1 [K10417]
* 105680161: dynein light chain 1, cytoplasmic [K10418]
* robl (105672281): dynein light chain roadblock-type 2 [K10419]
* Dlc90F (105674356): dynein light chain Tctex-type [K10420]
* DCTN1-p150 (105672432): dynactin subunit 1 isoform X1 [K04648]
* DCTN2-p50 (105678476): dynactin subunit 2 [K10424]
* DCTN3-p24 (105670457): dynactin subunit 3 [K10425]
* DCTN4-p62 (105671957): dynactin subunit 4 [K10426]
* DCTN5-p25 (105673614): dynactin subunit 5 isoform X2 [K10427]
* DCTN6-p27 (105679003): dynactin subunit 6 [K10428]
* Arp1 (105674725): actin-related protein 1 [K16575]
* Arp10 (105678618): actin-related protein 10 [K16576]
* 105670363: tubulin alpha-1 chain [K07374]
* 105672180: tubulin alpha-1 chain [K07374]
* 105672440: tubulin alpha chain-like isoform X2 [K07374]
* 105672974: tubulin alpha chain, testis-specific-like [K07374]
* 105674411: tubulin alpha-1 chain [K07374]
* 105675673: tubulin alpha-2/alpha-4 chain-like [K07374]
* 105679495: tubulin alpha-1 chain-like isoform X1 [K07374]
* 105669229: tubulin beta-1 chain [K07375]
* 105669253: tubulin beta-3 chain isoform X1 [K07375]
* 105669892: tubulin beta chain-like [K07375]
* 105671387: tubulin beta-1 chain-like [K07375]
* Vps39 (105673039): vam6/Vps39-like protein [K20183]
* Vps11 (105674078): vacuolar protein sorting-associated protein 11 homolog [K20179]
* lt (105679327): vacuolar protein sorting-associated protein 41 homolog isoform X2 [K20184]
* Vps16A (105677781): vacuolar protein sorting-associated protein 16 homolog [K20180]
* dor (105670588): vacuolar protein sorting-associated protein 18 homolog isoform X2 [K20181]
* car (105679255): vacuolar protein sorting-associated protein 33A [K20182]
* Lamp1 (105669722): lysosome-associated membrane glycoprotein 1 [K06528]
* fab1 (105679812): putative 1-phosphatidylinositol 3-phosphate 5-kinase [K00921; EC 2.7.1.150]
* 105676777: cation-dependent mannose-6-phosphate receptor-like [K10089]
* Nos (105675559): nitric oxide synthase, salivary gland [K13240; EC 1.14.13.39]
* CtsL1 (105668923): cathepsin L [K01365; EC 3.4.22.15]
* CtsL4 (105675430): cathepsin K isoform X1 [K01365; EC 3.4.22.15]
* cathD (105680170): lysosomal aspartic protease [K01379; EC 3.4.23.5]
* Sec61alpha (105669772): protein transport protein Sec61 subunit alpha [K10956]
* Sec61beta (105673852): protein transport protein Sec61 subunit beta [K09481]
* 105667843: protein transport protein Sec61 subunit gamma [K07342]
* Calr (105679760): calreticulin [K08057]
* Cnx99A (105668291): calnexin isoform X2 [K08054]
* if (105670985): integrin alpha-PS2 isoform X1 [K06484]
* mys (105672375): integrin beta-PS isoform X1 [K05719]
* 105674122: integrin beta-PS-like [K05719]
* Tsp (105675000): cartilage oligomeric matrix protein [K04659]
* 105671541: protein croquemort-like isoform X1 [K13885]
* 105671819: scavenger receptor class B member 1-like isoform X2 [K13885]
* 105671836: scavenger receptor class B member 1 isoform X1 [K13885]
* 105672256: protein croquemort isoform X1 [K13885]
* 105674006: sensory neuron membrane protein 1-like isoform X1 [K13885]
* dsb (105676811): scavenger receptor class B member 1 [K13885]
* 105678691: scavenger receptor class B member 1 [K13885]
* emp (105678693): scavenger receptor class B member 1 [K13885]
* Rac1 (105671909): ras-related protein Rac1 [K04392]
* Mtl (105677550): ras-related C3 botulinum toxin substrate 1 isoform X1 [K04392]
* RhoL (105679886): ras-like GTP-binding protein RhoL isoform X1 [K04392]
* Rubicon (105673763): run domain Beclin-1-interacting and cysteine-rich domain-containing protein [K19330]
* Atg6 (105668661): beclin-1-like protein [K08334]
* Uvrag (105679083): UV radiation resistance-associated protein [K21249]
* Vps15 (105679188): phosphoinositide 3-kinase regulatory subunit 4 [K08333; EC 2.7.11.1]
* Atg8a (105671268): gamma-aminobutyric acid receptor-associated protein [K08341]
* 105670880: microtubule-associated proteins 1A/1B light chain 3A-like isoform X1 [K10435]
* Atg4a (105668009): cysteine protease ATG4B [K08342; EC 3.4.22.-]
* Atg4b (105676784): cysteine protease ATG4D isoform X1 [K08342; EC 3.4.22.-]
* Atg5 (105670203): autophagy protein 5 isoform X1 [K08339]
* Atg12 (105671290): autophagy protein 12-like [K08336]
* Atg16 (105677049): autophagy-related protein 16-1 isoform X1 [K17890]
* Atg7 (105675209): uncharacterized protein Atg7 [K08337]
* Atg3 (105678251): ubiquitin-like-conjugating enzyme ATG3 [K08343]
* Rab27 (105672590): ras-related protein Rab-27A [K07885]
* nSyb (105678851): vesicle-associated membrane protein 2 isoform X1 [K13504]
* Syb (105678906): synaptobrevin-1 [K13504]
* Vamp7 (105677814): vesicle-associated membrane protein 7 [K08515]
* 105675412: lysozyme-like [K13915; EC 3.2.1.17]
* Tsp42Ed (105669779): CD63 antigen [K06497]
* 105676293: CD63 antigen [K06497]
* 105676295: CD63 antigen [K06497]
* 105676296: CD63 antigen [K06497]
* 105678832: CD63 antigen-like [K06497]
* 105667427: aminopeptidase Ey-like [K11140; EC 3.4.11.2]
* 105668584: thyrotropin-releasing hormone-degrading ectoenzyme-like [K11140; EC 3.4.11.2]
* 105668592: aminopeptidase N-like isoform X1 [K11140; EC 3.4.11.2]
* 105668593: thyrotropin-releasing hormone-degrading ectoenzyme-like isoform X1 [K11140; EC 3.4.11.2]
* 105670249: aminopeptidase N isoform X2 [K11140; EC 3.4.11.2]
* 105670430: aminopeptidase N-like [K11140; EC 3.4.11.2]
* 105671502: thyrotropin-releasing hormone-degrading ectoenzyme-like [K11140; EC 3.4.11.2]
* 105671893: aminopeptidase N-like isoform X1 [K11140; EC 3.4.11.2]
* 105671894: aminopeptidase N isoform X1 [K11140; EC 3.4.11.2]
* 105672328: aminopeptidase Ey-like [K11140; EC 3.4.11.2]
* 105673282: aminopeptidase N-like isoform X1 [K11140; EC 3.4.11.2]
* 105673287: thyrotropin-releasing hormone-degrading ectoenzyme-like [K11140; EC 3.4.11.2]
* 105674170: glutamyl aminopeptidase-like [K11140; EC 3.4.11.2]
* 105674265: aminopeptidase N-like isoform X1 [K11140; EC 3.4.11.2]
* 105674268: aminopeptidase N-like [K11140; EC 3.4.11.2]
* 105674269: thyrotropin-releasing hormone-degrading ectoenzyme-like isoform X1 [K11140; EC 3.4.11.2]
* 105674271: thyrotropin-releasing hormone-degrading ectoenzyme-like isoform X1 [K11140; EC 3.4.11.2]
* 105674277: aminopeptidase N-like isoform X1 [K11140; EC 3.4.11.2]
* 105674280: aminopeptidase N-like [K11140; EC 3.4.11.2]
* 105674281: thyrotropin-releasing hormone-degrading ectoenzyme-like isoform X1 [K11140; EC 3.4.11.2]
* 105674711: thyrotropin-releasing hormone-degrading ectoenzyme-like isoform X2 [K11140; EC 3.4.11.2]
* 105675300: thyrotropin-releasing hormone-degrading ectoenzyme-like isoform X1 [K11140; EC 3.4.11.2]
* 105675567: glutamyl aminopeptidase-like [K11140; EC 3.4.11.2]
* 105675568: aminopeptidase N-like [K11140; EC 3.4.11.2]
* 105675607: aminopeptidase N-like [K11140; EC 3.4.11.2]
* 105675620: aminopeptidase N-like [K11140; EC 3.4.11.2]
* 105675679: aminopeptidase N isoform X1 [K11140; EC 3.4.11.2]
* 105676228: glutamyl aminopeptidase-like isoform X1 [K11140; EC 3.4.11.2]
* 105676279: thyrotropin-releasing hormone-degrading ectoenzyme-like isoform X1 [K11140; EC 3.4.11.2]
* 105676573: aminopeptidase N-like isoform X2 [K11140; EC 3.4.11.2]
* 105676577: glutamyl aminopeptidase-like isoform X2 [K11140; EC 3.4.11.2]
* 105676578: aminopeptidase N-like isoform X1 [K11140; EC 3.4.11.2]
* 105676635: aminopeptidase N-like isoform X1 [K11140; EC 3.4.11.2]
* 105676737: thyrotropin-releasing hormone-degrading ectoenzyme-like [K11140; EC 3.4.11.2]
* 105676738: aminopeptidase N-like isoform X1 [K11140; EC 3.4.11.2]
* 105676741: aminopeptidase N-like isoform X1 [K11140; EC 3.4.11.2]
* 105677003: aminopeptidase N-like [K11140; EC 3.4.11.2]
* 105677004: aminopeptidase N-like [K11140; EC 3.4.11.2]
* superdeath (105677062): aminopeptidase N [K11140; EC 3.4.11.2]
* 105677366: thyrotropin-releasing hormone-degrading ectoenzyme-like [K11140; EC 3.4.11.2]
* 105677371: uncharacterized protein [K11140; EC 3.4.11.2]
* 105677669: aminopeptidase Ey-like isoform X1 [K11140; EC 3.4.11.2]
* 105678115: aminopeptidase Ey-like isoform X1 [K11140; EC 3.4.11.2]
* 105678118: aminopeptidase N-like isoform X3 [K11140; EC 3.4.11.2]
* 105678208: aminopeptidase N-like isoform X1 [K11140; EC 3.4.11.2]
* 105678315: aminopeptidase N-like isoform X1 [K11140; EC 3.4.11.2]
* 105678318: aminopeptidase N-like isoform X1 [K11140; EC 3.4.11.2]
* 105678320: glutamyl aminopeptidase-like [K11140; EC 3.4.11.2]
* 105678321: aminopeptidase N-like isoform X1 [K11140; EC 3.4.11.2]
* 105678353: aminopeptidase N-like isoform X1 [K11140; EC 3.4.11.2]
* 105678982: aminopeptidase N [K11140; EC 3.4.11.2]
* 105678995: thyrotropin-releasing hormone-degrading ectoenzyme-like isoform X1 [K11140; EC 3.4.11.2]
* 105679426: thyrotropin-releasing hormone-degrading ectoenzyme-like [K11140; EC 3.4.11.2]
* 105679432: aminopeptidase N-like isoform X1 [K11140; EC 3.4.11.2]
* 105679607: thyrotropin-releasing hormone-degrading ectoenzyme-like isoform X1 [K11140; EC 3.4.11.2]
* 105679639: thyrotropin-releasing hormone-degrading ectoenzyme-like [K11140; EC 3.4.11.2]
* 136996868: glutamyl aminopeptidase-like [K11140; EC 3.4.11.2]
* 136996897: aminopeptidase N-like [K11140; EC 3.4.11.2]
* 136999378: aminopeptidase N-like [K11140; EC 3.4.11.2]
* 136999460: aminopeptidase N-like isoform X1 [K11140; EC 3.4.11.2]
* 137000653: aminopeptidase N-like isoform X1 [K11140; EC 3.4.11.2]
* 137001366: aminopeptidase N-like isoform X1 [K11140; EC 3.4.11.2]
* 137001376: aminopeptidase N-like isoform X1 [K11140; EC 3.4.11.2]
* 137001464: aminopeptidase Q-like isoform X1 [K11140; EC 3.4.11.2]
* 137001493: thyrotropin-releasing hormone-degrading ectoenzyme-like isoform X1 [K11140; EC 3.4.11.2]
* 137001763: aminopeptidase N-like [K11140; EC 3.4.11.2]
* 105669783: alkaline phosphatase [K01077; EC 3.1.3.1]
* 105675063: alkaline phosphatase 4 [K01077; EC 3.1.3.1]
* 105675135: alkaline phosphatase-like isoform X1 [K01077; EC 3.1.3.1]

The pathway described above: Phagosome - Linepithema humile (Argentine ant)
KEGG pathway lhu04145
Class: Cellular Processes > Transport and catabolism
